A KEGG organism pathway
Organism: Lactobacillus crispatus (Prokaryotes > Bacteria > Bacilli > Lactobacillus)
Projected from a reference pathway through KEGG orthologs, so not all of it need apply to this organism.

Genes
lacL (LCRIS_01416): Beta-galactosidase large subunit [K01190; EC 3.2.1.23]
lacM (LCRIS_01417): Beta-galactosidase small subunit [K01190; EC 3.2.1.23]

This pathway is Other glycan degradation - Lactobacillus crispatus.
KEGG pathway lcr00511
Class: Metabolism > Glycan biosynthesis and metabolism
